CTP biosynthesis via salvage pathway in Balaeniceps rex

Class: Pyrimidine metabolism. Proteins placed by automatic annotation (unreviewed entries).

Sub-pathway: CTP from cytidine
Step 1 of 3: uridine/cytidine kinase (EC 2.7.1.48). Genes: Uck1 (BALREX_R06744, A0A7L2U538), Uckl1_0 (BALREX_R05638, A0A7L2UWC5)
  uridine + ATP = UMP + ADP + H(+) [RHEA:16825]
  cytidine + ATP = CMP + ADP + H(+) [RHEA:24674]
Step 1 of 3: uridine/cytidine kinase (EC 2.7.1.48). Genes: Uck2 (BALREX_R10492, A0A7L2UV97)
  cytidine + ATP = CMP + ADP + H(+) [RHEA:24674]
  uridine + ATP = UMP + ADP + H(+) [RHEA:16825]
